One subsystem of Path2Models BMID000000141152, a genome-scale metabolic model of Shewanella sp. (strain ANA-3): 3 reactions and 2 genes.
The model assigns no subsystems; reactions are grouped by the KEGG pathway of their KEGG reaction, so a group may be only a fragment of its pathway. Arrows are two-way because the pipeline did not curate directions.

- H(+) + androstenedione + NADPH <-> testosterone + NADP(+) in the intracellular. Testosterone:NADP+ 17-oxidoreductase (EC 1.1.1.239, 1.1.1.51, 1.1.1.62, 1.1.1.63, 1.1.1.64), encoded by MetaCyc_GJ9K_2817_MONOMER.
- H(+) + 5alpha-androstane-3,17-dione + NADPH <-> NADP(+) + androsterone in the intracellular. Androsterone:NADP+ oxidoreductase (EC 1.1.1.209, 1.1.1.213, 1.1.1.50), encoded by MetaCyc_GJ9K_3713_MONOMER.
- H(+) + NADH(2-) + progesterone <-> pregnenolone + NAD(+) in the intracellular. Pregnenolone:NAD+ 3-oxidoreductase (EC 1.1.1.145, 1.1.1.51, 5.3.3.1), encoded by MetaCyc_GJ9K_2817_MONOMER.

Subsystem: Steroid hormone biosynthesis